L-cysteine biosynthesis in Mycoplana azooxidifex

Class: Amino-acid biosynthesis. Proteins placed by automatic annotation (unreviewed entries).

Sub-pathway: L-cysteine from L-serine
Step 1 of 2: serine O-acetyltransferase (EC 2.3.1.30). Genes: GGQ64_000038 (A0A7W6D666), GGQ64_002649 (A0A7W6DCS9)
  L-serine + acetyl-CoA = O-acetyl-L-serine + CoA [RHEA:24560]
